# Biosynthesis of siderophore group nonribosomal peptides - Tsukamurella tyrosinosolvens
KEGG pathway tsm01053
Organism: Tsukamurella tyrosinosolvens (Prokaryotes > Bacteria > Actinomycetota > Tsukamurella)
Projected from a reference pathway through KEGG orthologs, so not all of it need apply to this organism.
Class: Metabolism > Metabolism of terpenoids and polyketides

Reactions:
Chorismate <=> Isochorismate (R01717, EC 5.4.4.2). Catalysed by isochorismate synthase: ASU32_21035.
Isochorismate => (2S,3S)-2,3-Dihydro-2,3-dihydroxybenzoate. Isochorismate + H2O <=> (2S,3S)-2,3-Dihydro-2,3-dihydroxybenzoate + Pyruvate (R03037, EC 3.3.2.1). Catalysed by bifunctional isochorismate lyase / aryl carrier protein: ASU32_21040.
(2S,3S)-2,3-Dihydro-2,3-dihydroxybenzoate => 2,3-Dihydroxybenzoate. (2S,3S)-2,3-Dihydro-2,3-dihydroxybenzoate + NAD+ <=> 2,3-Dihydroxybenzoate + NADH + H+ (R01505, EC 1.3.1.28). Catalysed by 2,3-dihydro-2,3-dihydroxybenzoate dehydrogenase: ASU32_21050.
2,3-Dihydroxybenzoate => Enterochelin. 6 ATP + 3 2,3-Dihydroxybenzoate + 3 L-Serine <=> Enterochelin + 6 AMP + 6 Diphosphate (R07644, EC 6.3.2.14). Catalysed by bifunctional isochorismate lyase / aryl carrier protein: ASU32_21040; enterobactin synthetase component D / holo-[acyl-carrier protein] synthase: ASU32_09350; 2,3-dihydroxybenzoate---[aryl-carrier protein] ligase: entE (ASU32_21045).

Compounds on the reference map, across all species:
Citrate; 2,3-Dihydroxybenzoate; 3,4-Dihydroxybenzoate; Chorismate; Spermidine; Salicylate; Isochorismate; 3-Dehydroshikimate; (2S,3S)-2,3-Dihydro-2,3-dihydroxybenzoate; Enterochelin; Vibriobactin; Pyochelin; Yersiniabactin; Mycobactin S; Corynebactin; Myxochelin A; Myxochelin B; 3,4-Dihydroxybenzoyl-[aryl-carrier protein]; (3,4-Dihydroxybenzoyl)adenylate; N-Citryl-spermidine; N1-(3,4-Dihydroxybenzoyl)-N8-citryl spermidine; N8,N'8-Citryl-bis(spermidine); N1-(3,4-Dihydroxybenzoyl)-N8,N'8-citryl-bis(spermidine); Petrobactin

Related pathways:
Phenylalanine, tyrosine and tryptophan biosynthesis
